L-proline degradation into L-glutamate in Ammoniphilus oxalaticus

Class: Amino-acid degradation. Proteins placed by automatic annotation (unreviewed entries).

Sub-pathway: L-glutamate from L-proline
Step 1 of 2: proline dehydrogenase (EC 1.5.5.2). Genes: BEP19_15290 (A0A419SD47)
  L-proline + a quinone = (S)-1-pyrroline-5-carboxylate + a quinol + H(+) [RHEA:23784]
